Alpha-ribazole biosynthesis in Ferriphaselus amnicola

Class: Nucleoside biosynthesis. Proteins placed by automatic annotation (unreviewed entries).

Sub-pathway: alpha-ribazole from 5,6-dimethylbenzimidazole
Step 1 of 2: nicotinate-nucleotide--dimethylbenzimidazole phosphoribosyltransferase (EC 2.4.2.21). Genes: cobT (OYT1_ch1288, A0A2Z6GCG1)
  5,6-dimethylbenzimidazole + nicotinate beta-D-ribonucleotide = alpha-ribazole 5'-phosphate + nicotinate + H(+) [RHEA:11196]
